# Sulfur relay system - Allocoprobacillus halotolerans
KEGG pathway ahq04122
Organism: Allocoprobacillus halotolerans (Prokaryotes > Bacteria > other Bacillota > Allocoprobacillus)
The steps and any description are KEGG's general ones. This genome's genes are matched to them by orthology.
Class: Genetic Information Processing > Folding, sorting and degradation

Interactions and regulation (reference wiring, genes placed by orthology):
- NMU03_12705 [iscS] activates thiI.

Genes:
- NMU03_12705: cysteine desulfurase [K04487; EC 2.8.1.7]
- mnmA (NMU03_16930): tRNA 2-thiouridine(34) synthase MnmA [K00566; EC 2.8.1.13]
- thiI (NMU03_12710): tRNA 4-thiouridine(8) synthase ThiI [K03151; EC 2.8.1.4]
